MapMan bin: RNA > regulation of transcription > Histone acetyltransferases
Species: Physcomitrium patens
Database: MapMan bin assignment (MapMan 3, cosmoss V1.6)
Identifier: 27.3.54
Parent bin: RNA > regulation of transcription

Genes assigned to this bin (19):
Pp1s39_261V6.1, Pp1s462_17V6.2, Pp1s255_25V6.1, Pp1s462_17V6.1, Pp1s167_46V6.1, Pp1s407_3V6.1, Pp1s35_283V6.1, Pp1s205_5V6.1, Pp1s13_111V6.1, Pp1s432_11V6.1, Pp1s185_41V6.1, Pp1s193_70V6.1, Pp1s95_40V6.1, Pp1s18_124V6.1, Pp1s35_271V6.1, Pp1s35_283V6.2, Pp1s22_315V6.1, Pp1s206_32V6.1, Pp1s84_88V6.1
